Pathway: Degradation of flavonoids - Echinicola strongylocentroti
KEGG pathway est00946
Organism: Echinicola strongylocentroti (Prokaryotes > Bacteria > Bacteroidota > Echinicola)
Derived from the reference map by orthology, which does not show that the pathway is active here.
Class: Metabolism > Biosynthesis of other secondary metabolites

Reactions
- Daidzin => Daidzein. Daidzin + H2O <=> Daidzein + beta-D-Glucose (R13051, EC 3.2.1.21). Catalysed by beta-glucosidase: DN752_18040, DN752_18470, DN752_23390, DN752_23415.
- Genistin => Genistein. Genistin + H2O <=> Genistein + beta-D-Glucose (R13052, EC 3.2.1.21). Catalysed by beta-glucosidase: DN752_18040, DN752_18470, DN752_23390, DN752_23415.
- Rutin => Isoquercitrin. Rutin + H2O <=> Isoquercitrin + beta-L-Rhamnose (R13063, EC 3.2.1.40). Catalysed by alpha-L-rhamnosidase: DN752_03495, DN752_10740, DN752_10790, DN752_23345, DN752_23350.
- Isoquercitrin => Quercetin. Isoquercitrin + H2O <=> Quercetin + beta-D-Glucose (R13065, EC 3.2.1.21). Catalysed by beta-glucosidase: DN752_18040, DN752_18470, DN752_23390, DN752_23415.
- Naringin => Naringenin 7-O-beta-D-glucoside. Naringin + H2O <=> Naringenin 7-O-beta-D-glucoside + beta-L-Rhamnose (R13064, EC 3.2.1.40). Catalysed by alpha-L-rhamnosidase: DN752_03495, DN752_10740, DN752_10790, DN752_23345, DN752_23350.
- Naringenin 7-O-beta-D-glucoside => Naringenin. Naringenin 7-O-beta-D-glucoside + H2O <=> Naringenin + beta-D-Glucose (R13081, EC 3.2.1.21). Catalysed by beta-glucosidase: DN752_18040, DN752_18470, DN752_23390, DN752_23415.

Other genes on the map
- DN752_01230: glycoside hydrolase
- DN752_01240: glycoside hydrolase
